RNA processing > pre-mRNA splicing > spliceosome-associated non-snRNP factor activities > splicing factor (RS31/40/41)
Digitaria exilis, MapMan bin assignment (PLAZA 5.0)

Identifier: 16.2.6.3
Parent bin: RNA processing > pre-mRNA splicing > spliceosome-associated non-snRNP factor activities

Genes assigned to this bin (6):
Dexi9A01G0049200 Dexi7B01G0001160 Dexi9B01G0048640 Dexi1A01G0001950 DexiUA01G0020350 Dexi1B01G0002020
